Pathway: Glyoxylate and dicarboxylate metabolism - Planctellipticum variicoloris
KEGG pathway pvar00630
Organism: Planctellipticum variicoloris (Prokaryotes > Bacteria > Planctomycetota > Planctellipticum)
Derived from the reference map by orthology, which does not show that the pathway is active here.
Class: Metabolism > Carbohydrate metabolism

## Glyoxylate cycle (module M00012, partly present)
Step 1: Acetyl-CoA + Oxaloacetate <=> Citrate. Citrate + CoA <=> Acetyl-CoA + H2O + Oxaloacetate (R00351, EC 2.3.3.1). Catalysed by citrate synthase: SH412_001016, SH412_004446.
Step 2: Citrate <=> cis-Aconitate. Citrate <=> cis-Aconitate + H2O (R01325, EC 4.2.1.3). Catalysed by aconitate hydratase: acnA (SH412_002947).
Step 3: cis-Aconitate <=> Isocitrate. Isocitrate <=> cis-Aconitate + H2O (R01900, EC 4.2.1.3). Catalysed by aconitate hydratase: acnA.
Step 4: Isocitrate => Glyoxylate. Reaction R00479. No gene is listed for this step.
Step 5: Acetyl-CoA + Glyoxylate => (S)-Malate. Reaction R00472 or R00473 then R10612. No gene is listed for this step.
Step 6: (S)-Malate <=> Oxaloacetate. (S)-Malate + NAD+ <=> Oxaloacetate + NADH + H+ (R00342, EC 1.1.1.37). Catalysed by malate dehydrogenase: SH412_004584.

## Further reactions
  Acetyl-CoA => Acetoacetyl-CoA. 2 Acetyl-CoA <=> CoA + Acetoacetyl-CoA (R00238, EC 2.3.1.9). Catalysed by acetyl-CoA C-acetyltransferase: SH412_005387.
  Glycolate + Oxygen <=> Glyoxylate + Hydrogen peroxide (R00475, EC 1.1.3.15). Catalysed by glycolate dehydrogenase FAD-linked subunit: SH412_002512, SH412_004138; glycolate dehydrogenase FAD-binding subunit: SH412_002513; glycolate dehydrogenase iron-sulfur subunit: SH412_002514, SH412_004136.
  Glyoxylate + L-Glutamate => 2-Oxoglutarate + Glycine. Glycine + 2-Oxoglutarate <=> Glyoxylate + L-Glutamate (R00372, EC 2.6.1.44). Catalysed by alanine-glyoxylate transaminase / serine-glyoxylate transaminase / serine-pyruvate transaminase: SH412_004183.
  Glyoxylate => Glycine. L-Alanine + Glyoxylate <=> Pyruvate + Glycine (R00369, EC 2.6.1.44). Catalysed by alanine-glyoxylate transaminase / serine-glyoxylate transaminase / serine-pyruvate transaminase: SH412_004183.
  Glycine => L-Serine. 5,10-Methylenetetrahydrofolate + Glycine + H2O <=> Tetrahydrofolate + L-Serine (R00945, EC 2.1.2.1). Catalysed by glycine hydroxymethyltransferase: SH412_002644.
  L-Serine + Glyoxylate <=> Hydroxypyruvate + Glycine (R00588, EC 2.6.1.45). Catalysed by alanine-glyoxylate transaminase / serine-glyoxylate transaminase / serine-pyruvate transaminase: SH412_004183.
  Glycine => Ammonia. Glycine + Tetrahydrofolate + NAD+ <=> 5,10-Methylenetetrahydrofolate + Ammonia + CO2 + NADH + H+ (R01221, EC 1.4.1.27). Catalysed by glycine cleavage system P protein (glycine dehydrogenase) subunit 1: gcvPA (SH412_003499); glycine cleavage system P protein (glycine dehydrogenase) subunit 2: gcvPB (SH412_003498); dihydrolipoyl dehydrogenase: lpdA (SH412_001094), lpdA (SH412_001929); glycine cleavage system T protein (aminomethyltransferase): gcvT (SH412_002613); glycine cleavage system H protein: SH412_001920, gcvH (SH412_003500).
  Glycolate => Glyoxylate. Glycolate + Acceptor <=> Glyoxylate + Reduced acceptor (R00476, EC 1.1.99.14). Catalysed by glycolate dehydrogenase FAD-linked subunit: SH412_002512, SH412_004138; glycolate dehydrogenase FAD-binding subunit: SH412_002513; glycolate dehydrogenase iron-sulfur subunit: SH412_002514, SH412_004136.
  L-Glutamate => L-Glutamine. ATP + L-Glutamate + Ammonia <=> ADP + Orthophosphate + L-Glutamine (R00253, EC 6.3.1.2). Catalysed by glutamine synthetase: SH412_000914, glnA (SH412_005616).
  L-Glutamine + 2-Oxoglutarate => L-Glutamate. 2 L-Glutamate + 2 Oxidized ferredoxin <=> L-Glutamine + 2-Oxoglutarate + 2 Reduced ferredoxin + 2 H+ (R00021, EC 1.4.7.1). Catalysed by glutamate synthase (ferredoxin): gltB (SH412_001459).
  Hydroxypyruvate <=> 2-Hydroxy-3-oxopropanoate (R01394, EC 5.3.1.22). Catalysed by hydroxypyruvate isomerase: SH412_005097.
  D-Glycerate => 2-Phospho-D-glycerate. D-Glycerate + ATP <=> 2-Phospho-D-glycerate + ADP (R08572, EC 2.7.1.165). Catalysed by glycerate 2-kinase: SH412_003031.
  Acetate => Acetyl-CoA. ATP + Acetate + CoA <=> AMP + Diphosphate + Acetyl-CoA (R00235, EC 6.2.1.1). Catalysed by acetyl-CoA synthetase: acs (SH412_001030).
  4-Hydroxy-2-oxoglutarate <=> Pyruvate + Glyoxylate (R00470, EC 4.1.3.42). Catalysed by 2-dehydro-3-deoxyphosphogluconate aldolase / (4S)-4-hydroxy-2-oxoglutarate aldolase: eda (SH412_000799).
  N-Formylderivatives => Formate. 10-Formyltetrahydrofolate + H2O <=> Formate + Tetrahydrofolate (R00944, EC 3.5.1.10). Catalysed by formyltetrahydrofolate deformylase: SH412_001427.

## Modules complete in this genome
  Glycine cleavage system (M00621)
